A KEGG organism pathway
Organism: Exaiptasia diaphana (Aiptasia) (Eukaryotes > Animals > other Eumetazoa > Cnidarians)
Genes are placed on KEGG's reference pathway by orthology. The organism may not use every step.
Only part of this genome's gene assignments is listed here.

Reaction sequence 1:
(1) [Protein]-L-serine => (Xyl)1 (Ser)1. UDP-D-xylose + [Protein]-L-serine <=> UDP + G00154 (R05925, EC 2.4.2.26). Catalysed by protein xylosyltransferase: 110245347.
(2) (Xyl)1 (Ser)1 => (Gal)1 (Xyl)1 (Ser)1. UDP-D-galactose + G00154 <=> UDP + G00155 (R05926, EC 2.4.1.133). Catalysed by xylosylprotein 4-beta-galactosyltransferase: 110251303.
(3) (Gal)1 (Xyl)1 (Ser)1 => (Gal)2 (Xyl)1 (Ser)1. UDP-D-galactose + G00155 <=> UDP + G00156 (R05927, EC 2.4.1.134). Catalysed by galactosylxylosylprotein 3-beta-galactosyltransferase: 110240882.
(4) (Gal)2 (Xyl)1 (Ser)1 => (Gal)2 (GlcA)1 (Xyl)1 (Ser)1. UDP-D-glucuronate + G00156 <=> UDP + G00157 (R05928, EC 2.4.1.135). Catalysed by galactosylgalactosylxylosylprotein 3-beta-glucuronosyltransferase 3: 110231340, 110231377, 110238008.

Reaction sequence 2:
(1) (Gal)2 (GlcA)1 (Xyl)1 (Ser)1 => (Gal)2 (GalNAc)1 (GlcA)1 (Xyl)1 (Ser)1. UDP-N-acetyl-D-galactosamine + G00157 <=> UDP + G00158 (R05929, EC 2.4.1.174). Catalysed by chondroitin sulfate N-acetylgalactosaminyltransferase 1/2: 110234086, 110241416, 110249577.
(2) (Gal)2 (GalNAc)1 (GlcA)1 (Xyl)1 (Ser)1 => (Gal)2 (GalNAc)1 (GlcA)2 (Xyl)1 (Ser)1. UDP-D-glucuronate + G00158 <=> UDP + G00159 (R05931, EC 2.4.1.226). Catalysed by chondroitin sulfate synthase: 110236249.
(3) (Gal)2 (GalNAc)1 (GlcA)2 (Xyl)1 (Ser)1 => (Gal)2 (GalNAc)2 (GlcA)2 (Xyl)1 (Ser)1. UDP-N-acetyl-D-galactosamine + G00159 <=> UDP + G00160 (R05932, EC 2.4.1.175). Catalysed by chondroitin sulfate synthase: 110236249.

Other genes on the map:
- 110247873: carbohydrate sulfotransferase 11 [K01017; EC 2.8.2.5]
- 110235689: carbohydrate sulfotransferase 1 isoform X2 [K01020; EC 2.8.2.17]
- 110251838: uronyl 2-sulfotransferase isoform X1 [K03193; EC 2.8.2.-]
- 110234297: carbohydrate sulfotransferase 11-like [K07779; EC 2.8.2.5]
- 110247921: carbohydrate sulfotransferase 11-like [K07779; EC 2.8.2.5]
- 110238992: carbohydrate sulfotransferase 14 [K08105; EC 2.8.2.35]

This pathway is Glycosaminoglycan biosynthesis - chondroitin sulfate / dermatan sulfate - Exaiptasia diaphana (Aiptasia).
KEGG pathway epa00532
Class: Metabolism > Glycan biosynthesis and metabolism

Modules complete in this genome:
- Glycosaminoglycan biosynthesis, linkage tetrasaccharide (M00057)
- Glycosaminoglycan biosynthesis, chondroitin sulfate backbone (M00058)
